Agmatine biosynthesis in Citrus sinensis

Class: Amine and polyamine biosynthesis. Proteins placed by automatic annotation (unreviewed entries).

Sub-pathway: agmatine from L-arginine
Step 1 of 1: arginine decarboxylase (EC 4.1.1.19). Genes: CISIN_1g004438mg (A0A067DER6)
  L-arginine + H(+) = agmatine + CO2 [RHEA:17641]
